One subsystem of EMBL GEMs Solemya velum gill symbiont WH, a genome-scale metabolic model of Solemya velum gill symbiont WH: 22 reactions and 22 genes.
The model file names no subsystems; reactions are grouped by the subsystem or pathway that their identifiers have in BiGG, VMH, KEGG or MetaCyc, so a group may be only a fragment of its pathway.

reaction | equation | compartment | EC | gene rule | PMID
Adenylosuccinate synthase | L-Aspartate + GTP + IMP -> N6-(1,2-Dicarboxyethyl)-AMP + GDP + 2 H+ + Phosphate | cytosol | 6.3.4.4 | BOW06_RS03940 [WP_043116663_1] | -
Adenylsuccinate lyase | N6-(1,2-Dicarboxyethyl)-AMP <-> AMP + Fumarate | cytosol | 4.3.2.2 | purB [WP_043115191_1] | -
Adenylosuccinate lyase | (S)-2-[5-Amino-1-(5-phospho-D-ribosyl)imidazole-4-carboxamido]succinate <-> 5-Amino-1-(5-Phospho-D-ribosyl)imidazole-4-carboxamide + Fumarate | cytosol | 4.3.2.2 | purB [WP_043115191_1] | -
Phosphoribosylaminoimidazolecarboxamide formyltransferase | 10-Formyltetrahydrofolate + 5-Amino-1-(5-Phospho-D-ribosyl)imidazole-4-carboxamide <-> 5-Formamido-1-(5-phospho-D-ribosyl)imidazole-4-carboxamide + 5,6,7,8-Tetrahydrofolate | cytosol | 2.1.2.3 | purH [WP_043116121_1] | -
IMP cyclohydrolase | H2O + IMP <-> 5-Formamido-1-(5-phospho-D-ribosyl)imidazole-4-carboxamide | cytosol | 3.5.4.10 | purH [WP_043116121_1] | -
Phosphoribosylglycinamide formyltransferase | 10-Formyltetrahydrofolate + N1-(5-Phospho-D-ribosyl)glycinamide <-> N2-Formyl-N1-(5-phospho-D-ribosyl)glycinamide + H+ + 5,6,7,8-Tetrahydrofolate | cytosol | 2.1.2.2 | purN [WP_043115243_1] | -
Phosphoribosylformylglycinamidine synthase | ATP + N2-Formyl-N1-(5-phospho-D-ribosyl)glycinamide + L-Glutamine + H2O -> ADP + 2-(Formamido)-N1-(5-phospho-D-ribosyl)acetamidine + L-Glutamate + H+ + Phosphate | cytosol | 6.3.5.3 | purL [WP_043115924_1] | -
Phosphoribosylaminoimidazole synthase | ATP + 2-(Formamido)-N1-(5-phospho-D-ribosyl)acetamidine -> ADP + 5-amino-1-(5-phospho-D-ribosyl)imidazole + 2 H+ + Phosphate | cytosol | 6.3.3.1 | purM [WP_043115244_1] | -
Aspartate carbamoyltransferase | L-Aspartate + Carbamoyl phosphate -> N-Carbamoyl-L-aspartate + H+ + Phosphate | cytosol | 2.1.3.2 | WP_043115206.1 | -
Dihydroorotase | (S)-Dihydroorotate + H2O <-> N-Carbamoyl-L-aspartate + H+ | cytosol | 3.5.2.3 | BOW06_RS05960 [WP_043115205_1] or WP_043115839.1 | -
CTP synthase (glutamine) | ATP + L-Glutamine + H2O + UTP -> ADP + CTP + L-Glutamate + 2 H+ + Phosphate | cytosol | 6.3.4.2 | WP_043116627.1 | -
Dihydroorotic acid (menaquinone-8) | (S)-Dihydroorotate + Menaquinone 8 -> Menaquinol 8 + Orotate | cytosol | - | BOW06_RS05955 [WP_043115203_1] and WP_043116335.1 | -
Orotate phosphoribosyltransferase | Orotidine 5'-phosphate + Diphosphate <-> Orotate + 5-Phospho-alpha-D-ribose 1-diphosphate | cytosol | 2.4.2.10 | WP_043116369.1 | -
Glutamine phosphoribosyldiphosphate amidotransferase | L-Glutamine + H2O + 5-Phospho-alpha-D-ribose 1-diphosphate -> L-Glutamate + Diphosphate + 5-Phospho-beta-D-ribosylamine | cytosol | 2.4.2.14 | purF [WP_043118264_1] | -
Phosphoribosylglycinamide synthase | ATP + Glycine + 5-Phospho-beta-D-ribosylamine <-> ADP + N1-(5-Phospho-D-ribosyl)glycinamide + H+ + Phosphate | cytosol | 6.3.4.13 | purD [WP_043116123_1] | -
GAR transformylase-T | ATP + Formate + N1-(5-Phospho-D-ribosyl)glycinamide -> ADP + N2-Formyl-N1-(5-phospho-D-ribosyl)glycinamide + H+ + Phosphate | cytosol | 2.1.2.- | purT [WP_043115713_1] | -
Dihydoorotic acid dehydrogenase  irreversible | (S)-Dihydroorotate + O2 -> Hydrogen peroxide + Orotate | cytosol | 1.3.99.11 | BOW06_RS05955 [WP_043115203_1] and WP_043116335.1 | -
IMP dehydrogenase | H2O + IMP + NAD+ -> H+ + NADH + Xanthosine 5'-phosphate | cytosol | 1.1.1.205 | BOW06_RS07820 [WP_043115625_1] or guaB [WP_043117804_1] | -
GMP synthase | ATP + Ammonium + Xanthosine 5'-phosphate -> AMP + GMP + 2 H+ + Diphosphate | cytosol | 6.3.5.2 | WP_043117489.1 | -
GMP synthase | ATP + L-Glutamine + H2O + Xanthosine 5'-phosphate -> AMP + L-Glutamate + GMP + 2 H+ + Diphosphate | cytosol | 6.3.5.2 | WP_043117002.1 or WP_043117489.1 | -
Orotidine-5'-phosphate decarboxylase | H+ + Orotidine 5'-phosphate -> CO2 + UMP | cytosol | 4.1.1.23 | pyrF [WP_043115659_1] | -
Phosphoribosylaminoimidazolesuccinocarboxamide synthase | 5-amino-1-(5-phospho-D-ribosyl)imidazole-4-carboxylate + L-Aspartate + ATP -> (S)-2-[5-Amino-1-(5-phospho-D-ribosyl)imidazole-4-carboxamido]succinate + ADP + H+ + Phosphate | cytosol | 6.3.2.6 | BOW06_RS07005 [WP_043118596_1] | -

Genes: purB, BOW06_RS03940, purH, WP_043115206.1, WP_043116627.1, BOW06_RS05955, WP_043116335.1, BOW06_RS05960, WP_043115839.1, purN, purT, purF, WP_043117489.1, WP_043117002.1, BOW06_RS07820, guaB, pyrF, WP_043116369.1, purD, purM, BOW06_RS07005, purL

Subsystem: Purine and Pyrimidine Biosynthesis